# Phytohormone action > ethylene > perception and signal transduction > signal transducer (EIN3/EIL)

Organism: Aegilops tauschii
Source: MapMan bin assignment (PLAZA 5.0)

Genes assigned to this bin (7):
AET7Gv20604200, AET2Gv20200400, AET2Gv20729900, AET3Gv20881200, AET6Gv20855800, AET4Gv20462200, AET5Gv20623800

Identifier: 11.5.2.8
Parent bin: Phytohormone action > ethylene > perception and signal transduction
